Organism: Malus domestica
Source: MapMan bin assignment (PLAZA 5.0)

Subunit alpha (1):
MD11G1280500

Subunit beta (1):
MD05G1082300

MapMan bin: Amino acid metabolism > degradation > branched-chain amino acid > leucine > methylcrotonoyl-CoA carboxylase heterodimer
Identifier: 4.2.7.5.1
Parent bin: Amino acid metabolism > degradation > branched-chain amino acid > leucine
Child terms with annotated genes: Amino acid metabolism > degradation > branched-chain amino acid > leucine > methylcrotonoyl-CoA carboxylase heterodimer > subunit alpha (1); Amino acid metabolism > degradation > branched-chain amino acid > leucine > methylcrotonoyl-CoA carboxylase heterodimer > subunit beta (1)
